A KEGG organism pathway
Organism: Acidithiobacillus ferriphilus (Prokaryotes > Bacteria > other Pseudomonadota > Acidithiobacillus)
Derived from the reference map by orthology, which does not show that the pathway is active here.

Reaction sequence 1
1. D-Glucose 1-phosphate => dTDP-glucose. dTTP + D-Glucose 1-phosphate <=> Diphosphate + dTDP-glucose (R02328, EC 2.7.7.24). Catalysed by glucose-1-phosphate thymidylyltransferase: rfbA (K1Y48_04960).
2. dTDP-glucose => dTDP-4-oxo-6-deoxy-D-glucose. dTDP-glucose <=> dTDP-4-oxo-6-deoxy-D-glucose + H2O (R06513, EC 4.2.1.46). Catalysed by dTDP-glucose 4,6-dehydratase: rfbB (K1Y48_04975).
3. dTDP-4-oxo-6-deoxy-D-glucose <=> dTDP-4-dehydro-beta-L-rhamnose (R06514, EC 5.1.3.13). Catalysed by dTDP-4-dehydrorhamnose 3,5-epimerase: rfbC (K1Y48_03995), rfbC (K1Y48_04965).
4. dTDP-4-dehydro-beta-L-rhamnose => dTDP-L-rhamnose. dTDP-L-rhamnose + NADP+ <=> dTDP-4-dehydro-beta-L-rhamnose + NADPH + H+ (R02777, EC 1.1.1.133). Catalysed by dTDP-4-dehydrorhamnose reductase: rfbD (K1Y48_04970).

Further reactions
D-Glucose 1-phosphate <=> D-Glucose 6-phosphate (R08639, EC 5.4.2.2). Catalysed by phosphoglucomutase: K1Y48_01495.
1D-myo-Inositol 3-phosphate => myo-Inositol. 1D-myo-Inositol 3-phosphate + H2O <=> myo-Inositol + Orthophosphate (R01187, EC 3.1.3.25). Catalysed by myo-inositol-1(or 4)-monophosphatase: K1Y48_01275, K1Y48_03625.
D-Glucose => D-Glucose 6-phosphate. ATP + D-Glucose <=> ADP + D-Glucose 6-phosphate (R00299, EC 2.7.1.2). Catalysed by glucokinase: K1Y48_03120.

Name of this pathway: Streptomycin biosynthesis - Acidithiobacillus ferriphilus
KEGG pathway afp00521
Class: Metabolism > Biosynthesis of other secondary metabolites

Modules complete in this genome
dTDP-L-Rha biosynthesis, Glc-1P => dTDP-L-Rha (M00793)
